A KEGG organism pathway
Organism: Dysgonomonas sp. HDW5A (Prokaryotes > Bacteria > Bacteroidota > Dysgonomonas)
The steps and any description are KEGG's general ones. This genome's genes are matched to them by orthology.

Reactions
* 4-Hydroxy-2-oxopentanoate => Acetaldehyde. Acetaldehyde + Pyruvate <=> 4-Hydroxy-2-oxopentanoate (R00750, EC 4.1.3.39). Catalysed by 4-hydroxy 2-oxovalerate aldolase: G7050_03585.
* (3S)-3-Hydroxyadipyl-CoA => 3-Oxoadipyl-CoA. (3S)-3-Hydroxyadipyl-CoA + NAD+ <=> 3-Oxoadipyl-CoA + NADH + H+ (R06941, EC 1.1.1.157). Catalysed by 3-hydroxybutyryl-CoA dehydrogenase: G7050_06590.
* Phenylpyruvate <=> L-Phenylalanine. L-Phenylalanine + 2-Oxoglutarate <=> Phenylpyruvate + L-Glutamate (R00694, EC 2.6.1.1, 2.6.1.9). Catalysed by aspartate aminotransferase: G7050_14645, G7050_16325; histidinol-phosphate aminotransferase: hisC (G7050_01195).

Name of this pathway: Phenylalanine metabolism - Dysgonomonas sp. HDW5A
KEGG pathway dys00360
Class: Metabolism > Amino acid metabolism
